One subsystem of Gut microbiome atlas model msp_1493, a genome-scale metabolic model of unclassified Bacteroides (metagenomic species pangenome msp_1493): 5 reactions.
The model file names no subsystems; reactions are grouped by the subsystem or pathway that their identifiers have in BiGG, VMH, KEGG or MetaCyc, so a group may be only a fragment of its pathway.

- H2O + GSH <=> L-Glutamate + Cys-Gly in the cytosol. glutathione hydralase (periplasmic) (EC 2.3.2.2, 3.4.11.4), no gene assigned.
- ATP + L-Glutamate + L-Cysteine => ADP + Phosphate + H+ + gamma-Glutamylcysteine in the cytosol. L-Glutamate:L-cysteine gamma-ligase (ADP-forming) (EC 6.3.2.2), no gene assigned.
- H2O + Cys-Gly <=> Glycine + L-Cysteine in the cytosol. membrane alanyl aminopeptidase (EC 3.4.11.2, 3.4.11.1, 3.4.11.23, 3.4.13.3), no gene assigned.
- H2O + 2'-Deoxyribonucleoside diphosphate + Tryparedoxin disulfide => 2 H+ + Ribonucleoside diphosphate + Tryparedoxin in the cytosol. 2'-deoxyribonucleoside-diphosphate:tryparedoxin-disulfide (EC 1.17.4.1), no gene assigned.
- TSH + Ribonucleoside diphosphate => H2O + TSST + 2'-Deoxyribonucleoside diphosphate in the cytosol. 2'-deoxyribonucleoside-diphosphate:trypanothione-disulfide (EC 1.17.4.1), no gene assigned.

Subsystem: Glutathione metabolism